Organism: Zea mays Ki11
Source: MaizeGDB_E2P2_Ki11 E2P2 pathway table (computationally predicted pathway/genome database)

Reactions in order:
1. CMP-3-deoxy-β-D-manno-octulosonate + lipid IVA (E. coli) => α-Kdo-(2→6)-lipid IVA (E. coli) + CMP + H+ (EC 2.4.99.12)
   enzyme: lipid IVA 3-deoxy-D-manno-octulosonic acid transferase, encoded by Zm00030ab029490, Zm00030ab147160, Zm00030ab310660
2. CMP-3-deoxy-β-D-manno-octulosonate + α-Kdo-(2→6)-lipid IVA (E. coli) => α-Kdo-(2->4)-α-Kdo-(2->6)-lipid IVA (E. coli) + CMP + H+ (EC 2.4.99.13)
   enzyme: (Kdo)-lipid IVA 3-deoxy-D-manno-octulosonic acid transferase, encoded by Zm00030ab029490, Zm00030ab147160, Zm00030ab310660

Genes (3): Zm00030ab029490, Zm00030ab147160, Zm00030ab310660

Pathway name: Kdo transfer to lipid IVA I

Identifier: KDOSYN-PWY
Pathway class: Kdo Transfer to Lipid IVA
Linked pathways: lipid A disaccharide (E. coli) -> lipid IVA biosynthesis; α-Kdo-(2->4)-α-Kdo-(2->6)-lipid IVA (E. coli) -> (Kdo)2-lipid A biosynthesis (E. coli); CMP-3-deoxy-β-D-manno-octulosonate -> CMP-3-deoxy-D-manno-octulosonate biosynthesis; lipid IVA (E. coli) -> lipid IVA biosynthesis
Evidence in the reference record: experimental
